Glycolysis in Caldichromatium japonicum

Class: Carbohydrate degradation. Proteins placed by automatic annotation (unreviewed entries).

Sub-pathway: D-glyceraldehyde 3-phosphate and glycerone phosphate from D-glucose
Step 2 of 4: glucose-6-phosphate isomerase (EC 5.3.1.9). Genes: pgi (GWK36_12420, A0A6G7VEZ4)
  alpha-D-glucose 6-phosphate = beta-D-fructose 6-phosphate [RHEA:11816]
Step 3 of 4: diphosphate--fructose-6-phosphate 1-phosphotransferase (EC 2.7.1.90). Genes: pfp (GWK36_01435, A0A6G7VAE4)
  beta-D-fructose 6-phosphate + diphosphate = beta-D-fructose 1,6-bisphosphate + phosphate + H(+) [RHEA:13613]
Step 4 of 4: fructose-bisphosphate aldolase (EC 4.1.2.13). Genes: GWK36_07565 (A0A6G7VDB5)
  beta-D-fructose 1,6-bisphosphate = D-glyceraldehyde 3-phosphate + dihydroxyacetone phosphate [RHEA:14729]

Sub-pathway: D-glyceraldehyde 3-phosphate from glycerone phosphate
Step 1 of 1: triose-phosphate isomerase (EC 5.3.1.1). Genes: tpiA (GWK36_03200, A0A6G7VBD1)
  D-glyceraldehyde 3-phosphate = dihydroxyacetone phosphate [RHEA:18585]

Sub-pathway: pyruvate from D-glyceraldehyde 3-phosphate
Step 2 of 5: phosphoglycerate kinase (EC 2.7.2.3). Genes: pgk (GWK36_07555, A0A6G7VD17)
  (2R)-3-phosphoglycerate + ATP = (2R)-3-phospho-glyceroyl phosphate + ADP [RHEA:14801]
Step 3 of 5: phosphoglycerate mutase (2,3-diphosphoglycerate-dependent) (EC 5.4.2.11); phosphoglycerate mutase (2,3-diphosphoglycerate-independent) (EC 5.4.2.12). Genes: gpmI (GWK36_06770, A0A6G7VGV8)
  (2R)-2-phosphoglycerate = (2R)-3-phosphoglycerate [RHEA:15901]
Step 4 of 5: phosphopyruvate hydratase (EC 4.2.1.11). Genes: eno (GWK36_06040, A0A6G7VCB9)
  (2R)-2-phosphoglycerate = phosphoenolpyruvate + H2O [RHEA:10164]
Step 5 of 5: pyruvate kinase (EC 2.7.1.40). Genes: pyk (GWK36_07560, A0A6G7VDA2)
  pyruvate + ATP = phosphoenolpyruvate + ADP + H(+) [RHEA:18157]
